Organism: Thermus filiformis. Proteins placed by automatic annotation (unreviewed entries).

Sub-pathway: CTP from cytidine
Step 1 of 3: uridine/cytidine kinase (EC 2.7.1.48). Genes: udk (THFILI_07665, A0A0A2WVZ1)
  cytidine + ATP = CMP + ADP + H(+) [RHEA:24674]
  uridine + ATP = UMP + ADP + H(+) [RHEA:16825]

Pathway: CTP biosynthesis via salvage pathway (pyrimidine metabolism) in Thermus filiformis.
